# Coenzyme metabolism > tetrapyrrol biosynthesis > 5-aminolevulinic acid formation > glutamyl-tRNA reductase regulation

Organism: Utricularia gibba
Source: MapMan bin assignment (PLAZA 5.0)

Coenzyme metabolism > tetrapyrrol biosynthesis > 5-aminolevulinic acid formation > glutamyl-tRNA reductase regulation > regulatory factor (FLU) (3):
- unitig_27.g24839
- unitig_27.g24862
- unitig_699.g19383

Coenzyme metabolism > tetrapyrrol biosynthesis > 5-aminolevulinic acid formation > glutamyl-tRNA reductase regulation > regulatory factor (GluTRBP) (1):
unitig_8.g3563

Identifier: 7.12.1.3
Parent bin: Coenzyme metabolism > tetrapyrrol biosynthesis > 5-aminolevulinic acid formation
Child terms with annotated genes: Coenzyme metabolism > tetrapyrrol biosynthesis > 5-aminolevulinic acid formation > glutamyl-tRNA reductase regulation > regulatory factor (FLU) (3); Coenzyme metabolism > tetrapyrrol biosynthesis > 5-aminolevulinic acid formation > glutamyl-tRNA reductase regulation > regulatory factor (GluTRBP) (1)
